Organism: Antarcticibacterium flavum JB01H24, genome GCF_006159205.1 (Bacteroidota); 33 of 33 orthologous groups of one pathway present.

- RplA, Ribosomal protein L1 (COG0081): FHG64_RS15415 (WP_139067236.1, 232 aa)
- RplB, Ribosomal protein L2 (COG0090): FHG64_RS07090 (WP_139065758.1, 275 aa)
- RplC, Ribosomal protein L3 (COG0087): FHG64_RS07105 (WP_139065761.1, 203 aa)
- RplD, Ribosomal protein L4 (COG0088): FHG64_RS07100 (WP_139065760.1, 209 aa)
- RplE, Ribosomal protein L5 (COG0094): FHG64_RS07045 (WP_139065750.1, 183 aa)
- RplF, Ribosomal protein L6P/L9E (COG0097): FHG64_RS07030 (WP_139065747.1, 180 aa)
- RplI, Ribosomal protein L9 (COG0359): FHG64_RS02320 (WP_139064899.1, 149 aa)
- RplJ, Ribosomal protein L10 (COG0244): FHG64_RS15420 (WP_139067237.1, 174 aa)
- RplK, Ribosomal protein L11 (COG0080): FHG64_RS15410 (WP_139067235.1, 145 aa)
- RplL, Ribosomal protein L7/L12 (COG0222): FHG64_RS15425 (WP_139067238.1, 125 aa)
- RplM, Ribosomal protein L13 (COG0102): FHG64_RS11810 (WP_139066592.1, 151 aa)
- RplN, Ribosomal protein L14 (COG0093): FHG64_RS07055 (WP_139065752.1, 122 aa)
- RplO, Ribosomal protein L15 (COG0200): FHG64_RS07010 (WP_139065743.1, 150 aa)
- RplP, Ribosomal protein L16/L10AE (COG0197): FHG64_RS07070 (WP_139065754.1, 139 aa)
- RplQ, Ribosomal protein L17 (COG0203): FHG64_RS06970 (WP_139065737.1, 168 aa)
- RplR, Ribosomal protein L18 (COG0256): FHG64_RS07025 (WP_139065746.1, 118 aa)
- RplS, Ribosomal protein L19 (COG0335): FHG64_RS14325 (WP_139067040.1, 116 aa)
- RplT, Ribosomal protein L20 (COG0292): FHG64_RS14260 (WP_139067031.1, 114 aa)
- RplU, Ribosomal protein L21 (COG0261): FHG64_RS10680 (WP_139066394.1, 160 aa)
- RplV, Ribosomal protein L22 (COG0091): FHG64_RS07080 (WP_139065756.1, 135 aa)
- RplW, Ribosomal protein L23 (COG0089): FHG64_RS07095 (WP_139065759.1, 96 aa)
- RplX, Ribosomal protein L24 (COG0198): FHG64_RS07050 (WP_139065751.1, 103 aa)
- RplY, Ribosomal protein L25 (general stress protein Ctc) (COG1825): FHG64_RS08150 (WP_139065936.1, 219 aa)
- RpmA, Ribosomal protein L27 (COG0211): FHG64_RS10685 (WP_139066395.1, 86 aa)
- RpmB, Ribosomal protein L28 (COG0227): FHG64_RS15635 (WP_139067275.1, 79 aa)
- RpmC, Ribosomal protein L29 (COG0255): FHG64_RS07065 (WP_139065753.1, 63 aa)
- RpmD, Ribosomal protein L30/L7E (COG1841): FHG64_RS07015 (WP_139065744.1, 60 aa)
- RpmE, Ribosomal protein L31 (COG0254): FHG64_RS18580 (WP_139067784.1, 83 aa)
- RpmF, Ribosomal protein L32 (COG0333): FHG64_RS09840 (WP_139066239.1, 65 aa)
- RpmG, Ribosomal protein L33 (COG0267): FHG64_RS15640 (WP_139067276.1, 60 aa)
- RpmH, Ribosomal protein L34 (COG0230): FHG64_RS18630 (WP_013071475.1, 52 aa)
- RpmI, Ribosomal protein L35 (COG0291): FHG64_RS14265 (WP_139067032.1, 65 aa)
- RpmJ, Ribosomal protein L36 (COG0257): FHG64_RS06995 (WP_006988528.1, 38 aa)

Pathway or system: Ribosome 50S subunit.
